# Lipid metabolism > fatty acid synthesis > fatty acid desaturation and elongation > fatty acid elongation > fatty acid elongation complex > KCR 3-ketoacyl-CoA reductase

Organism: Chondrus crispus
Source: MapMan bin assignment (Mercator4 X4, Ensembl Plants 39)

Genes assigned to this bin (2):
- CHC_T00000399001 (hypothetical protein)
- CHC_T00004694001 (hypothetical protein)

Identifier: 5.1.9.4.1.2
Parent bin: Lipid metabolism > fatty acid synthesis > fatty acid desaturation and elongation > fatty acid elongation > fatty acid elongation complex
